L-methionine degradation II in Paragemmobacter aquarius
Subsystem of Gemmobacter-aquarius (paromita98/RECONSTRUCTION-OF-GENOME-SCALE-METABOLIC-MODEL), a genome-scale metabolic model of Paragemmobacter aquarius. It holds 4 reactions and 2 genes.

1. L-methionine methanethiol-lyase (deaminating;2-oxobutanoate-forming) (rxn00456_c0), EC 4.4.1.11
   H2O + L-Methionine -> NH3 + MTTL + 2-Oxobutyrate  (cytosol)
   Genes: NZ_CP028918_1_2382797_2381646

2. Selenomethionine methanethiol-lyase (deaminating) (rxn03263_c0), EC 4.4.1.11
   H2O + Selenomethionine <-> NH3 + 2-Oxobutyrate + Methaneselenol  (cytosol)
   Genes: NZ_CP028918_1_2382797_2381646 or NZ_CP028918_1_3195587_3194559

3. L-methionine methanethiol-lyase (rxn14359_c0), EC 4.4.1.11
   L-Methionine <-> MTTL + 2-Aminobut-2-enoate  (cytosol)
   Genes: NZ_CP028918_1_2382797_2381646

4. 2-Aminobut-2-enoate aminohydrolase (spontaneous) (rxn14167_c0), EC 4.4.1.2
   H2O + 2-Aminobut-2-enoate -> NH3 + 2-Oxobutyrate  (cytosol)
   Genes: NZ_CP028918_1_2382797_2381646 or NZ_CP028918_1_3195587_3194559

Genes: NZ_CP028918_1_2382797_2381646, NZ_CP028918_1_3195587_3194559